A KEGG organism pathway
Organism: Pseudomonas kielensis (Prokaryotes > Bacteria > other Gammaproteobacteria > Pseudomonas)
The steps and any description are KEGG's general ones. This genome's genes are matched to them by orthology.

Reactions
Daidzin => Daidzein. Daidzin + H2O <=> Daidzein + beta-D-Glucose (R13051, EC 3.2.1.21). Catalysed by beta-glucosidase: bglX (Q1W70_04120).
Genistin => Genistein. Genistin + H2O <=> Genistein + beta-D-Glucose (R13052, EC 3.2.1.21). Catalysed by beta-glucosidase: bglX.
Isoquercitrin => Quercetin. Isoquercitrin + H2O <=> Quercetin + beta-D-Glucose (R13065, EC 3.2.1.21). Catalysed by beta-glucosidase: bglX.
Naringenin 7-O-beta-D-glucoside => Naringenin. Naringenin 7-O-beta-D-glucoside + H2O <=> Naringenin + beta-D-Glucose (R13081, EC 3.2.1.21). Catalysed by beta-glucosidase: bglX.

Name of this pathway: Degradation of flavonoids - Pseudomonas kielensis
KEGG pathway pkj00946
Class: Metabolism > Biosynthesis of other secondary metabolites
